Pathway: Autophagy - other - Sesamum indicum (sesame)
KEGG pathway sind04136
Organism: Sesamum indicum (sesame) (Eukaryotes > Plants > Eudicots > Sesame family)
Projected from a reference pathway through KEGG orthologs, so not all of it need apply to this organism.
Class: Cellular Processes > Transport and catabolism

Interactions and regulation (reference wiring, genes placed by orthology):
* Key: -> activation, -| inhibition, => induced expression, =| repressed expression, --- binding, -+- dissociation, ..> indirect effect, -/- lost interaction, ... state change.
* RAPTOR1/105161497 [RAPTOR] --- TOR
* TOR --- LOC105162528
* the complex of RAPTOR1/105161497 [RAPTOR] + TOR + LOC105162528 -| the complex of 105161588 [ULK2] + ATG13/105178120 [ATG13] + 105155405 [ATG11]/105162895 [ATG11] + 105167466 [ATG101] (phosphorylation)
* the complex of RAPTOR1/105161497 [RAPTOR] + TOR + LOC105162528 -> TAP46
* TAP46 -> LOC105156575 group (LOC105156575, LOC105168180, LOC105168462, LOC105170175, LOC105169250, LOC105173386)
* LOC105156575 group -| the complex of 105161588 [ULK2] + ATG13/105178120 [ATG13] + 105155405 [ATG11]/105162895 [ATG11] + 105167466 [ATG101] (dephosphorylation)
* 105161588 [ULK2] -> ATG13/105178120 [ATG13]
* ATG13/105178120 [ATG13] --- 105167466 [ATG101]; 105155405 [ATG11]/105162895 [ATG11]
* 105155405 [ATG11]/105162895 [ATG11] --- 105167466 [ATG101]
* VPS34 -> 1-Phosphatidyl-D-myo-inositol (phosphorylation)
* ATG10 -> ATG12A
* APG5 --- ATG12A
* 105168556 [ATG16L1] --- the complex of ATG12A + APG5
* the complex of 105168556 [ATG16L1] + ATG12A + APG5 -> ATG8F group (ATG8F, 105163340 [GABARAP], 105172984 [GABARAP], 105175338 [GABARAP], 105176682 [GABARAP]) (indirect effect)
* the complex of 105168556 [ATG16L1] + ATG12A + APG5 -> ATG3
* ATG3 -> ATG8F group
* 105178370 [ATG4] -> ATG8F group
* 105178370 [ATG4] -| the complex of ATG8F group + Phosphatidylethanolamine
* APG7 -> ATG12A; ATG8F group

Genes:
* 105161497: regulatory-associated protein of TOR 1 [K07204]
* RAPTOR1 (105174635): LOW QUALITY PROTEIN: regulatory-associated protein of TOR 1 [K07204]
* TOR (105169347): serine/threonine-protein kinase TOR [K07203; EC 2.7.11.1]
* LOC105162528 (105162528): protein LST8 homolog [K08266]
* 105161588: serine/threonine-protein kinase ATG1c [K08269; EC 2.7.11.1]
* ATG13 (105160244): autophagy-related protein 13a [K08331]
* 105178120: autophagy-related protein 13b isoform X1 [K08331]
* 105167466: autophagy-related protein 101 [K19730]
* 105155405: autophagy-related protein 11 [K08330]
* 105162895: autophagy-related protein 11 [K08330]
* TAP46 (105160336): PP2A regulatory subunit TAP46 [K17606]
* LOC105156575 (105156575): serine/threonine-protein phosphatase PP2A catalytic subunit-like [K04382; EC 3.1.3.16]
* LOC105168180 (105168180): serine/threonine-protein phosphatase PP2A catalytic subunit [K04382; EC 3.1.3.16]
* LOC105168462 (105168462): serine/threonine-protein phosphatase PP2A-2 catalytic subunit [K04382; EC 3.1.3.16]
* LOC105170175 (105170175): serine/threonine-protein phosphatase PP2A-2 catalytic subunit-like isoform X1 [K04382; EC 3.1.3.16]
* LOC105169250 (105169250): serine/threonine-protein phosphatase PP2A-2 catalytic subunit [K04382; EC 3.1.3.16]
* LOC105173386 (105173386): serine/threonine-protein phosphatase PP2A-2 catalytic subunit [K04382; EC 3.1.3.16]
* APG9 (105163405): autophagy-related protein 9 [K17907]
* 105169889: autophagy-related protein 2 [K17906]
* ATG18B (105162962): autophagy-related protein 18b [K17908]
* ATG6 (105173631): beclin-1-like protein [K08334]
* VPS34 (105178723): phosphatidylinositol 3-kinase, root isoform isoform X1 [K00914; EC 2.7.1.137]
* VPS15 (105162037): probable serine/threonine-protein kinase vps15 isoform X1 [K08333; EC 2.7.11.1]
* ATG12A (105157798): ubiquitin-like protein ATG12 [K08336]
* APG5 (105175983): autophagy protein 5 isoform X1 [K08339]
* 105168556: autophagy-related protein 16 [K17890]
* APG7 (105175628): ubiquitin-like modifier-activating enzyme atg7 [K08337]
* ATG10 (105170507): ubiquitin-like-conjugating enzyme ATG10 isoform X1 [K17888]
* ATG3 (105160625): autophagy-related protein 3 [K08343]
* ATG8F (105155836): autophagy-related protein 8f [K08341]
* 105163340: autophagy-related protein 8i-like [K08341]
* 105172984: LOW QUALITY PROTEIN: autophagy-related protein 8i-like [K08341]
* 105175338: autophagy-related protein 8C-like isoform X2 [K08341]
* 105176682: autophagy-related protein 8C [K08341]
* 105178370: cysteine protease ATG4 [K08342; EC 3.4.22.-]
